One subsystem of EMBL GEMs Halotalea alkalilenta IHB B 13600, a genome-scale metabolic model of Halotalea alkalilenta IHB B 13600: 4 reactions and 5 genes.
The model file names no subsystems; reactions are grouped by the subsystem or pathway that their identifiers have in BiGG, VMH, KEGG or MetaCyc, so a group may be only a fragment of its pathway.

reaction | equation | compartment | EC | gene rule | PMID
Amidase | H2O + Acetamide -> Acetate + Ammonium | cytosol | 3.5.1.4 | WP_064122094.1 or WP_064123980.1 | -
Choline dehydrogenase | Choline + Nicotinamide adenine dinucleotide -> Betaine aldehyde + H+ + Nicotinamide adenine dinucleotide - reduced | cytosol | 1.1.1.1 | WP_064123615.1 | -
D amino acid oxidase | D-Alanine + H2O + O2 -> Hydrogen peroxide + Ammonium + Pyruvate | cytosol | 1.4.3.3 | WP_064122340.1 | -
G glutamyltransferase | L-Alanine + Reduced glutathione -> Cys-Gly + 5 L Glutamyl L alanine | cytosol | 2.3.2.2 | WP_064122061.1 | -

Genes: WP_064122094.1, WP_064123980.1, WP_064123615.1, WP_064122340.1, WP_064122061.1

Subsystem: Other Amino Acid Metabolism